Nitrogen metabolism in unclassified Prevotella (metagenomic species pangenome msp_0549)
Subsystem of Gut microbiome atlas model msp_0549, a genome-scale metabolic model of unclassified Prevotella (metagenomic species pangenome msp_0549). It holds 6 reactions.
The model file names no subsystems; reactions are grouped by the subsystem or pathway that their identifiers have in BiGG, VMH, KEGG or MetaCyc, so a group may be only a fragment of its pathway.

reaction | equation | compartment | EC | gene rule | PMID
rxn00102: Carbonic acid hydro-lyase | H+ + H2CO3 ⇌ H2O + CO2 | cytosol | 4.2.1.1 | - | -
rxn00109: Ammonia:(acceptor) oxidoreductase | NADH + 2 H+ + Hydroxylamine → H2O + NAD + NH3 | cytosol | 1.7.1.10, 1.7.99.1 | - | -
rxn00388: Nitrile aminohydrolase | 2 H2O + R-CN ⇌ NH3 + Carboxylic acid | cytosol | 3.5.5.1, 3.5.5.2, 3.5.5.5, 3.5.5.7 | - | -
rxn01016: ATP:carbamate phosphotransferase | ADP + Carbamoylphosphate → ATP + H+ + Carbamate | cytosol | 2.7.2.2 | - | -
rxn06874: reduced ferredoxin:dinitrogen oxidoreductase (ATP-hydrolysing) | 16 H2O + 16 ATP + N2 + 8 Reducedferredoxin ⇌ 16 ADP + 16 Phosphate + 2 NH3 + 6 H+ + 8 Oxidizedferredoxin + H2 | cytosol | 1.18.6.1 | - | -
rxn14250: ethylnitronate:oxygen 2-oxidoreductase (nitrite-forming) | O2 + FMNH2 + Ethylnitronate → H2O + FMN + Acetaldehyde + Nitrite | cytosol | 1.13.12.16 | - | -